Pyridoxine 5'-phosphate biosynthesis in Sphenodon punctatus

Class: Cofactor biosynthesis. Proteins placed by automatic annotation (unreviewed entries).

Sub-pathway: pyridoxine 5'-phosphate from D-erythrose 4-phosphate
Step 3 of 5: phosphoserine transaminase (EC 2.6.1.52). Genes: ENSSPUG00000015619.1 (A0A8D0HH22)
  O-phospho-L-serine + 2-oxoglutarate = 3-phosphooxypyruvate + L-glutamate [RHEA:14329]
